Succinyl-CoA degradation in Trypanosoma brucei brucei TREU927

Class: Ketone metabolism. Proteins placed by automatic annotation (unreviewed entries).

Sub-pathway: acetoacetyl-CoA from succinyl-CoA
Step 1 of 1: 3-oxoacid CoA-transferase (EC 2.8.3.5). Genes: Tb11.02.0290 (Q386P1)
  a 3-oxo acid + succinyl-CoA = a 3-oxoacyl-CoA + succinate [RHEA:24564]
